7,8-dihydroneopterin triphosphate biosynthesis in Epilithonimonas vandammei

Class: Cofactor biosynthesis. Proteins placed by automatic annotation (unreviewed entries).

Sub-pathway: 7,8-dihydroneopterin triphosphate from GTP
Step 1 of 1: GTP cyclohydrolase I (EC 3.5.4.16). Genes: folE (EIB74_12930, A0A3G8YE95)
  GTP + H2O = 7,8-dihydroneopterin 3'-triphosphate + formate + H(+) [RHEA:17473]
